Pyrimidine metabolism - Boudabousia tangfeifanii
KEGG pathway avu00240
Organism: Boudabousia tangfeifanii (Prokaryotes > Bacteria > Actinomycetota > Boudabousia)
Derived from the reference map by orthology, which does not show that the pathway is active here.
Class: Metabolism > Nucleotide metabolism

Deoxyribonucleotide biosynthesis, ADP/GDP/CDP/UDP => dATP/dGTP/dCTP/dUTP (module M00053, complete in this genome):
1. ADP => dADP. dADP + Thioredoxin disulfide + H2O <=> Thioredoxin + ADP (R02017, EC 1.17.4.1). Catalysed by ribonucleoside-diphosphate reductase alpha chain: BK816_00165; ribonucleoside-diphosphate reductase beta chain: BK816_00330.
2. dADP => dATP. ATP + dADP <=> ADP + dATP (R01137, EC 2.7.4.6). Catalysed by nucleoside-diphosphate kinase: BK816_03840.
3. New starting compound: GDP => dGDP. dGDP + Thioredoxin disulfide + H2O <=> GDP + Thioredoxin (R02019, EC 1.17.4.1). Catalysed by ribonucleoside-diphosphate reductase alpha chain: BK816_00165; ribonucleoside-diphosphate reductase beta chain: BK816_00330.
4. dGDP => dGTP. ATP + dGDP <=> ADP + dGTP (R01857, EC 2.7.4.6). Catalysed by nucleoside-diphosphate kinase: BK816_03840.
5. New starting compound: CDP => dCDP. dCDP + Thioredoxin disulfide + H2O <=> Thioredoxin + CDP (R02024, EC 1.17.4.1). Catalysed by ribonucleoside-diphosphate reductase alpha chain: BK816_00165; ribonucleoside-diphosphate reductase beta chain: BK816_00330.
6. dCDP <=> dCTP. ATP + dCDP <=> ADP + dCTP (R02326, EC 2.7.4.6). Catalysed by nucleoside-diphosphate kinase: BK816_03840.
7. New starting compound: UDP => dUDP. dUDP + Thioredoxin disulfide + H2O <=> Thioredoxin + UDP (R02018, EC 1.17.4.1). Catalysed by ribonucleoside-diphosphate reductase alpha chain: BK816_00165; ribonucleoside-diphosphate reductase beta chain: BK816_00330.
8. dUDP <=> dUTP. ATP + dUDP <=> ADP + dUTP (R02331, EC 2.7.4.6). Catalysed by nucleoside-diphosphate kinase: BK816_03840.

De novo pyrimidine biosynthesis, glutamine (+ PRPP) => UMP (module M00051, partly present):
1. L-Glutamine => Carbamoyl phosphate. 2 ATP + L-Glutamine + HCO3- + H2O <=> 2 ADP + Orthophosphate + L-Glutamate + Carbamoyl phosphate (R00575, EC 6.3.5.5). Catalysed by carbamoyl-phosphate synthase large subunit: BK816_04355; carbamoyl-phosphate synthase small subunit: BK816_04350.
2. Carbamoyl phosphate => N-Carbamoyl-L-aspartate. Carbamoyl phosphate + L-Aspartate <=> Orthophosphate + N-Carbamoyl-L-aspartate (R01397, EC 2.1.3.2). Catalysed by aspartate carbamoyltransferase catalytic subunit: BK816_04340.
3. N-Carbamoyl-L-aspartate <=> (S)-Dihydroorotate. (S)-Dihydroorotate + H2O <=> N-Carbamoyl-L-aspartate (R01993, EC 3.5.2.3). Catalysed by dihydroorotase: BK816_04345.
4. (S)-Dihydroorotate <=> Orotate. (S)-Dihydroorotate + Quinone <=> Orotate + Hydroquinone (R01868, EC 1.3.5.2). Catalysed by dihydroorotate dehydrogenase: BK816_04830.
5. Orotate + 5-Phospho-alpha-D-ribose 1-diphosphate <=> Orotidine 5'-phosphate. Orotidine 5'-phosphate + Diphosphate <=> Orotate + 5-Phospho-alpha-D-ribose 1-diphosphate (R01870, EC 2.4.2.10). Catalysed by orotate phosphoribosyltransferase: BK816_07365.
6. Orotidine 5'-phosphate => UMP. Orotidine 5'-phosphate <=> UMP + CO2 (R00965, EC 4.1.1.23). Catalysed by orotidine-5'-phosphate decarboxylase: BK816_04360.

Pyrimidine deoxyribonucleotide biosynthesis, UDP => dTTP (module M00938, partly present):
1. UDP => dUDP. Reaction R02018 (BK816_00165, BK816_00330), as in step 7 of module M00053.
2. dUDP <=> dUTP. Reaction R02331 (BK816_03840), as in step 8 of module M00053.
3. dUTP => dUMP. Reaction R02100. No gene is listed for this step.
4. dUMP => dTMP. dUMP + 5,10-Methylenetetrahydrofolate <=> Dihydrofolate + dTMP (R02101, EC 2.1.1.45). Catalysed by thymidylate synthase: BK816_02850.
5. dTMP => dTDP. ATP + dTMP <=> ADP + dTDP (R02094, EC 2.7.4.9). Catalysed by dTMP kinase: BK816_08140.
6. dTDP <=> dTTP. ATP + dTDP <=> ADP + dTTP (R02093, EC 2.7.4.6). Catalysed by nucleoside-diphosphate kinase: BK816_03840.

Pyrimidine ribonucleotide biosynthesis, UMP => UDP/UTP,CDP/CTP (module M00052, partly present):
1. UMP <=> UDP. ATP + UMP <=> ADP + UDP (R00158, EC 2.7.4.22). Catalysed by uridylate kinase: BK816_05260.
2. UDP <=> UTP. ATP + UDP <=> ADP + UTP (R00156, EC 2.7.4.6). Catalysed by nucleoside-diphosphate kinase: BK816_03840.
3. UTP => CTP. Reaction R00571 or R00573. No gene is listed for this step.
4. CTP <=> CDP. ATP + CDP <=> ADP + CTP (R00570, EC 2.7.4.6). Catalysed by nucleoside-diphosphate kinase: BK816_03840.

Further reactions:
- Uracil => UMP. UMP + Diphosphate <=> Uracil + 5-Phospho-alpha-D-ribose 1-diphosphate (R00966, EC 2.4.2.9). Catalysed by uracil phosphoribosyltransferase: BK816_08325; pyrimidine operon attenuation protein / uracil phosphoribosyltransferase: BK816_04335.
- UMP => Uridine. UMP + H2O <=> Uridine + Orthophosphate (R00963, EC 3.1.3.5). Catalysed by 5'-nucleotidase: BK816_07615.
- Uridine => UMP. ATP + Uridine <=> ADP + UMP (R00964, EC 2.7.1.48). Catalysed by uridine kinase: BK816_02835.
- Uridine => UMP. UTP + Uridine <=> UDP + UMP (R00967). Catalysed by uridine kinase: BK816_02835.
- Uridine => UMP. GTP + Uridine <=> GDP + UMP (R00968, EC 2.7.1.48). Catalysed by uridine kinase: BK816_02835.
- Uridine => UMP. ITP + Uridine <=> IDP + UMP (R00970). Catalysed by uridine kinase: BK816_02835.
- Uridine => UMP. dGTP + Uridine <=> dGDP + UMP (R01880). Catalysed by uridine kinase: BK816_02835.
- Uridine => UMP. dTTP + Uridine <=> dTDP + UMP (R02097). Catalysed by uridine kinase: BK816_02835.
- Uridine => UMP. dCTP + Uridine <=> dCDP + UMP (R02327). Catalysed by uridine kinase: BK816_02835.
- Uridine => UMP. dUTP + Uridine <=> dUDP + UMP (R02332). Catalysed by uridine kinase: BK816_02835.
- dUMP => dUDP. ATP + dUMP <=> ADP + dUDP (R02098, EC 2.7.4.9). Catalysed by dTMP kinase: BK816_08140.
- dUMP => Deoxyuridine. dUMP + H2O <=> Deoxyuridine + Orthophosphate (R02102, EC 3.1.3.5). Catalysed by 5'-nucleotidase: BK816_07615.
- Deoxyuridine => dUMP. ATP + Deoxyuridine <=> ADP + dUMP (R02099, EC 2.7.1.21). Catalysed by thymidine kinase: BK816_05300.
- Deoxyuridine <=> Uracil. Deoxyuridine + Orthophosphate <=> Uracil + 2-Deoxy-D-ribose 1-phosphate (R02484, EC 2.4.2.4). Catalysed by thymidine phosphorylase: BK816_06565.
- dTMP => Thymidine. dTMP + H2O <=> Thymidine + Orthophosphate (R01569, EC 3.1.3.5). Catalysed by 5'-nucleotidase: BK816_07615.
- Thymidine => dTMP. ATP + Thymidine <=> ADP + dTMP (R01567, EC 2.7.1.21). Catalysed by thymidine kinase: BK816_05300.
- Thymidine <=> Thymine + 2-Deoxy-D-ribose 1-phosphate. Thymidine + Orthophosphate <=> Thymine + 2-Deoxy-D-ribose 1-phosphate (R01570, EC 2.4.2.4). Catalysed by thymidine phosphorylase: BK816_06565.
- dTTP => dTMP. dTTP + H2O <=> dTMP + Diphosphate (R11323, EC 3.6.1.-). Catalysed by nucleoside triphosphate pyrophosphatase: BK816_03245.
- UTP => UMP. UTP + H2O <=> UMP + Diphosphate (R00662, EC 3.6.1.-). Catalysed by nucleoside triphosphate pyrophosphatase: BK816_03245.
- UTP => dUTP. UTP + Formate <=> dUTP + CO2 + H2O (R11635, EC 1.1.98.6). Catalysed by ribonucleoside-triphosphate reductase (formate): BK816_08240.
- CTP => CMP. CTP + H2O <=> CMP + Diphosphate (R00515, EC 3.6.1.-). Catalysed by nucleoside triphosphate pyrophosphatase: BK816_03245.
- Cytidine => CMP. ATP + Cytidine <=> ADP + CMP (R00513, EC 2.7.1.48). Catalysed by uridine kinase: BK816_02835.
- CMP => Cytidine. CMP + H2O <=> Cytidine + Orthophosphate (R00511, EC 3.1.3.5). Catalysed by 5'-nucleotidase: BK816_07615.
- Cytidine => CMP. UTP + Cytidine <=> UDP + CMP (R00516). Catalysed by uridine kinase: BK816_02835.
- CMP <=> CDP. ATP + CMP <=> ADP + CDP (R00512, EC 2.7.4.25). Catalysed by CMP/dCMP kinase: BK816_04485.
- dCMP => Deoxycytidine. dCMP + H2O <=> Deoxycytidine + Orthophosphate (R01664, EC 3.1.3.5). Catalysed by 5'-nucleotidase: BK816_07615.
- dCMP <=> dCDP. ATP + dCMP <=> ADP + dCDP (R01665, EC 2.7.4.25). Catalysed by CMP/dCMP kinase: BK816_04485.
- 2'-Deoxy-5-hydroxymethylcytidine-5'-diphosphate => 2'-Deoxy-5-hydroxymethylcytidine-5'-triphosphate. 2'-Deoxy-5-hydroxymethylcytidine-5'-diphosphate + ATP <=> 2'-Deoxy-5-hydroxymethylcytidine-5'-triphosphate + ADP (R00139, EC 2.7.4.6). Catalysed by nucleoside-diphosphate kinase: BK816_03840.
- Deoxycytidine => Deoxyuridine. Deoxycytidine + H2O <=> Deoxyuridine + Ammonia (R02485, EC 3.5.4.5). Catalysed by cytidine deaminase: BK816_06570.
- dCTP => dUTP. dCTP + H2O <=> dUTP + Ammonia (R02325, EC 3.5.4.13). Catalysed by dCTP deaminase: BK816_01740.
- Cytidine => CMP. GTP + Cytidine <=> GDP + CMP (R00517, EC 2.7.1.48). Catalysed by uridine kinase: BK816_02835.
- Cytidine => CMP. dATP + Cytidine <=> dADP + CMP (R01548). Catalysed by uridine kinase: BK816_02835.
- Cytidine => Uridine. Cytidine + H2O <=> Uridine + Ammonia (R01878, EC 3.5.4.5). Catalysed by cytidine deaminase: BK816_06570.
- Cytidine => CMP. dGTP + Cytidine <=> dGDP + CMP (R02091). Catalysed by uridine kinase: BK816_02835.
- Cytidine => CMP. dCTP + Cytidine <=> dCDP + CMP (R02371). Catalysed by uridine kinase: BK816_02835.
- Cytidine => CMP. dUTP + Cytidine <=> dUDP + CMP (R02372). Catalysed by uridine kinase: BK816_02835.
- CTP => dCTP. CTP + Formate <=> dCTP + CO2 + H2O (R11636, EC 1.1.98.6). Catalysed by ribonucleoside-triphosphate reductase (formate): BK816_08240.

Modules complete in this genome:
- Deoxyribonucleotide biosynthesis, ADP/GDP/CDP/UDP => dATP/dGTP/dCTP/dUTP (M00053)
